L-homocysteine biosynthesis in Teredinibacter turnerae T7901

Class: Amino-acid biosynthesis. Proteins placed by automatic annotation (unreviewed entries).

Sub-pathway: L-homocysteine from S-adenosyl-L-homocysteine
Step 1 of 1: adenosylhomocysteinase (EC 3.13.2.1). Genes: ahcY (TERTU_3977, C5BTQ5)
  S-adenosyl-L-homocysteine + H2O = L-homocysteine + adenosine [RHEA:21708]
